EMBL GEMs Tetrasphaera jenkinsii Ben 74: Reactions with no subsystem
Organism: Tetrasphaera jenkinsii Ben 74
12 reactions and 6 genes.

reaction | equation | compartment | EC | gene rule | PMID
ASR2: Arsenate reductase (thioredoxin) | Arsenate + Reduced thioredoxin => Arsenite + H2O + Oxidized thioredoxin | cytosol | 1.20.4.4 | WP_048546076.1 | -
ECOAH5_2: 3 hydroxyacyl CoA dehydratase  3 hydroxydodecanoyl CoA | (S)-3-Hydroxydodecanoyl-CoA <=> H2O + Trans Dodec 2 enoyl CoA | cytosol | - | WP_048544320.1 | -
KARA1i: Acetohydroxy acid isomeroreductase | (S)-2-Acetolactate + H+ + NADPH => (R)-2,3-Dihydroxy-3-methylbutanoate + NADP+ | cytosol | 1.1.1.86 | WP_048544272.1 | -
KAT2: 3-ketoacyl-CoA thiolase | 3-Oxohexanoyl-CoA + CoA => Acetyl-CoA + Butanoyl-CoA | cytosol | 2.3.1.9 | WP_048545588.1 | -
KAT3: 3-ketoacyl-CoA thiolase | 3-Oxooctanoyl-CoA + CoA => Acetyl-CoA + Hexanoyl-CoA (n-C6:0CoA) | cytosol | 2.3.1.9 | WP_048545588.1 | -
KAT4: 3-ketoacyl-CoA thiolase | 3-Oxodecanoyl-CoA + CoA => Acetyl-CoA + Octanoyl-CoA (n-C8:0CoA) | cytosol | 2.3.1.9 | WP_048545588.1 | -
KAT5: 3-ketoacyl-CoA thiolase | 3-Oxododecanoyl-CoA + CoA => Acetyl-CoA + Decanoyl-CoA (n-C10:0CoA) | cytosol | 2.3.1.9 | WP_048545588.1 | -
KAT6: 3-ketoacyl-CoA thiolase | 3-Oxotetradecanoyl-CoA + CoA => Acetyl-CoA + Dodecanoyl-CoA (n-C12:0CoA) | cytosol | 2.3.1.9 | WP_048545588.1 | -
KAT7: 3-ketoacyl-CoA thiolase | 3-Oxohexadecanoyl-CoA + CoA => Acetyl-CoA + Tetradecanoyl-CoA (n-C14:0CoA) | cytosol | 2.3.1.9 | WP_048545588.1 | -
NCTPPRT: Nicotinate phosphoribosyltransferase | Nicotinate D-ribonucleotide + Diphosphate <=> H+ + Nicotinate + 5-Phospho-alpha-D-ribose 1-diphosphate | cytosol | - | WP_048548078.1 | -
PPGKr | D-Glucose 6-phosphate + H2O => D-Glucose + Phosphate | cytosol | 3.1.3.9 | WP_048547249.1 | -
Growth: Biomass reaction | 0.000215957 10-Formyltetrahydrofolate + 0.497466 L-Alanine + 0.000215957 S-Adenosyl-L-methionine + 0.286451 L-Arginine + 0.233442 L-Asparagine + 0.233442 L-Aspartate + 52.4155 ATP + 0.00504062 Calcium + 0.00504062 Chloride + 0.000557809 CoA + 9.68419e-05 Co2+ + 0.129292 CTP + 0.000686609 Cu2+ + 0.0886878 L-Cysteine + 0.0253397 DATP + 0.0261638 DCTP + 0.0261638 DGTP + 0.0253397 DTTP + 0.000215957 FAD + 0.00650293 Fe2+ + 0.00756142 Fe3+ + 0.254849 L-Glutamine + 0.254849 L-Glutamate + 0.59329 Glycine + 0.208303 GTP + 47.0666 H2O + 0.0917461 L-Histidine + 0.281354 L-Isoleucine + 0.189029 Potassium + 0.436303 L-Leucine + 0.332324 L-Lysine + 0.148832 L-Methionine + 0.00840103 Magnesium + 0.000215957 5,10-Methylenetetrahydrofolate + 0.000669178 Mn2+ + 9.68419e-05 Menaquinol 8 + 0.00177318 NAD+ + 0.000432883 NADP+ + 0.179414 L-Phenylalanine + 0.214074 L-Proline + 0.000215957 Pyridoxal 5'-phosphate + 0.000215957 Riboflavin + 0.208977 L-Serine + 0.004201 Sulfate + 0.000215957 5,6,7,8-Tetrahydrofolate + 0.000215957 Thiamine diphosphate + 0.245675 L-Threonine + 0.0550478 L-Tryptophan + 0.133541 L-Tyrosine + 0.0968419 Undecaprenyl-diphospho-N-acetylmuramoyl-(N-acetylglucosamine)-L-ala-D-glu-meso-2,6-diaminopimeloyl-D-ala-D-ala + 0.139553 UTP + 0.409798 L-Valine + 0.000330231 Zinc => 52.2462 ADP + 52.2462 H+ + 52.242 Phosphate + 0.749462 Diphosphate | cytosol | - | - | -